Organism: Candidatus Kuenenia stuttgartensis. Proteins placed by automatic annotation (unreviewed entries).

Sub-pathway: iminoaspartate from L-aspartate (oxidase route)
Step 1 of 1: L-aspartate oxidase (EC 1.4.3.16). Genes: nadB (KSMBR1_2056, Q1PV38)
  L-aspartate + O2 = iminosuccinate + H2O2 [RHEA:25876]

Sub-pathway: nicotinate D-ribonucleotide from nicotinate
Step 1 of 1: nicotinate phosphoribosyltransferase (EC 6.3.4.21). Genes: KSMBR1_0846 (A0A2C9CF41)
  5-phospho-alpha-D-ribose 1-diphosphate + nicotinate + ATP + H2O = nicotinate beta-D-ribonucleotide + ADP + phosphate + diphosphate [RHEA:36163]

Sub-pathway: quinolinate from iminoaspartate
Step 1 of 1: quinolinate synthase (EC 2.5.1.72). Genes: nadA (KSMBR1_3336, Q1Q697)
  iminosuccinate + dihydroxyacetone phosphate = quinolinate + phosphate + 2 H2O + H(+) [RHEA:25888]

Sub-pathway: nicotinate D-ribonucleotide from quinolinate
Step 1 of 1: nicotinate-nucleotide diphosphorylase (carboxylating) (EC 2.4.2.19). Genes: nadC (KSMBR1_1913, Q1PY31)
  nicotinate beta-D-ribonucleotide + CO2 + diphosphate = quinolinate + 5-phospho-alpha-D-ribose 1-diphosphate + 2 H(+) [RHEA:12733]

Sub-pathway: deamido-NAD(+) from nicotinate D-ribonucleotide
Step 1 of 1: nicotinate-nucleotide adenylyltransferase (EC 2.7.7.18). Genes: nadD (KSMBR1_1573, Q1PZP6)
  nicotinate beta-D-ribonucleotide + ATP + H(+) = deamido-NAD(+) + diphosphate [RHEA:22860]

Sub-pathway: NAD(+) from deamido-NAD(+) (L-Gln route)
Step 1 of 1: NAD(+) synthase (glutamine-hydrolyzing) (EC 6.3.5.1). Genes: adgA (KSMBR1_0847, A0A2C9CCQ2)
  deamido-NAD(+) + L-glutamine + ATP + H2O = L-glutamate + AMP + diphosphate + NAD(+) + H(+) [RHEA:24384]

Pathway: NAD(+) biosynthesis (cofactor biosynthesis) in Candidatus Kuenenia stuttgartensis.
